# Pyruvate metabolism - Coffea arabica (coffee)
KEGG pathway carb00620
Organism: Coffea arabica (coffee) (Eukaryotes > Plants > Eudicots > Madder family)
Genes are placed on KEGG's reference pathway by orthology. The organism may not use every step.
Only part of this genome's gene assignments is listed here.
Class: Metabolism > Carbohydrate metabolism

C4-dicarboxylic acid cycle, NADP - malic enzyme type (module M00172, complete in this genome):
1. Phosphoenolpyruvate => Oxaloacetate. Orthophosphate + Oxaloacetate <=> H2O + Phosphoenolpyruvate + CO2 (R00345, EC 4.1.1.31). Catalysed by phosphoenolpyruvate carboxylase: 113688642, 113716478.
2. Oxaloacetate <=> (S)-Malate. (S)-Malate + NADP+ <=> Oxaloacetate + NADPH + H+ (R00343, EC 1.1.1.82). Catalysed by malate dehydrogenase (NADP+): 113730753.
3. (S)-Malate <=> Pyruvate + CO2. Reaction R00216.
4. Pyruvate <=> Phosphoenolpyruvate. Reaction R00206.

Further reactions:
- Pyruvate + Thiamin diphosphate => 2-(alpha-Hydroxyethyl)thiamine diphosphate. Pyruvate + Thiamin diphosphate <=> 2-(alpha-Hydroxyethyl)thiamine diphosphate + CO2 (R00014, EC 1.2.4.1). Catalysed by pyruvate dehydrogenase E1 component subunit alpha: 113716910, 113728221; pyruvate dehydrogenase E1 component subunit beta: 113691065, 113742351.
- 2-(alpha-Hydroxyethyl)thiamine diphosphate + Enzyme N6-(lipoyl)lysine <=> [Dihydrolipoyllysine-residue acetyltransferase] S-acetyldihydrolipoyllysine + Thiamin diphosphate (R03270, EC 1.2.4.1). Catalysed by pyruvate dehydrogenase E1 component subunit alpha: 113716910, 113728221; pyruvate dehydrogenase E1 component subunit beta: 113691065, 113742351.
- [Dihydrolipoyllysine-residue acetyltransferase] S-acetyldihydrolipoyllysine <=> Acetyl-CoA + Enzyme N6-(dihydrolipoyl)lysine. Acetyl-CoA + Enzyme N6-(dihydrolipoyl)lysine <=> CoA + [Dihydrolipoyllysine-residue acetyltransferase] S-acetyldihydrolipoyllysine (R02569, EC 2.3.1.12). Catalysed by pyruvate dehydrogenase E2 component (dihydrolipoyllysine-residue acetyltransferase): 113695530, 113711881, 113730727.
- Oxaloacetate <=> (S)-Malate. (S)-Malate + NAD+ <=> Oxaloacetate + NADH + H+ (R00342, EC 1.1.1.37). Catalysed by malate dehydrogenase: 113688097, 140006134.
- Phosphoenolpyruvate => Pyruvate. ATP + Pyruvate <=> ADP + Phosphoenolpyruvate (R00200, EC 2.7.1.40). Catalysed by pyruvate kinase: 113695213, 113695717, 113697017, 113716325, 113717851, 140013257.
- Acetyl-CoA => Acetoacetyl-CoA. 2 Acetyl-CoA <=> CoA + Acetoacetyl-CoA (R00238, EC 2.3.1.9). Catalysed by acetyl-CoA C-acetyltransferase: 140016064.
- Acetyl-CoA => Malonyl-CoA. ATP + Acetyl-CoA + HCO3- <=> ADP + Orthophosphate + Malonyl-CoA (R00742, EC 6.4.1.2). Catalysed by acetyl-CoA carboxylase carboxyl transferase subunit beta: accD (4421772); acetyl-CoA carboxylase biotin carboxyl carrier protein: 113710507.
- Oxaloacetate <=> Phosphoenolpyruvate. ATP + Oxaloacetate <=> ADP + Phosphoenolpyruvate + CO2 (R00341, EC 4.1.1.49). Catalysed by phosphoenolpyruvate carboxykinase (ATP): 113701972, 113712864.
- Phosphoenolpyruvate => Pyruvate. Nucleoside triphosphate + Pyruvate <=> NDP + Phosphoenolpyruvate (R02320, EC 2.7.1.40). Catalysed by pyruvate kinase: 113695213, 113695717, 113697017, 113716325, 113717851, 140013257.
- Ethanol <=> Acetaldehyde. Ethanol + NADP+ <=> Acetaldehyde + NADPH + H+ (R00746, EC 1.1.1.2). Catalysed by alcohol dehydrogenase (NADP+): 113695690.
- Ethanol <=> Acetaldehyde. Ethanol + NAD+ <=> Acetaldehyde + NADH + H+ (R00754, EC 1.1.1.1). Catalysed by alcohol dehydrogenase: 113741281; S-(hydroxymethyl)glutathione dehydrogenase / alcohol dehydrogenase: 113712761; alcohol dehydrogenase class-P: 113702405.
- (R)-S-Lactoylglutathione <=> Methylglyoxal. (R)-S-Lactoylglutathione <=> Glutathione + Methylglyoxal (R02530, EC 4.4.1.5). Catalysed by lactoylglutathione lyase: 113693618, 113708521.

Modules complete in this genome:
- C4-dicarboxylic acid cycle, NADP - malic enzyme type (M00172)
- CAM (Crassulacean acid metabolism), dark (M00168)
